EMBL GEMs Tolypothrix bouteillei VB521301: Pyrimidine metabolism
Organism: Tolypothrix bouteillei VB521301
3 reactions and 3 genes.
The model file names no subsystems; reactions are grouped by the subsystem or pathway that their identifiers have in BiGG, VMH, KEGG or MetaCyc, so a group may be only a fragment of its pathway.

1. DCTP deaminase (DCTPD2), EC 3.5.4.13
   CTP + H+ + H2O => Ammonium + UTP  (cytosol)
   Genes: WP_038077132.1

2. Nucleoside-triphosphatase (UTP) (NTP7), EC 3.6.1.5
   H2O + UTP => H+ + Phosphate + UDP  (cytosol)
   Genes: WP_050044965.1

3. Pyruvate kinase(5) (PYK5), EC 2.7.1.40
   H+ + IDP + Phosphoenolpyruvate => ITP + Pyruvate  (cytosol)
   Genes: WP_038076788.1

Genes: WP_038077132.1, WP_050044965.1, WP_038076788.1